Lipopolysaccharide Biosynthesis / Recycling in Paracoccus isoporae DSM 22220
Subsystem of EMBL GEMs Paracoccus isoporae DSM 22220, a genome-scale metabolic model of Paracoccus isoporae DSM 22220. It holds 11 reactions and 10 genes.
The model file names no subsystems; reactions are grouped by the subsystem or pathway that their identifiers have in BiGG, VMH, KEGG or MetaCyc, so a group may be only a fragment of its pathway.

1. 3-deoxy -D-manno-octulosonic -acid 8-phosphate synthase, EC 2.5.1.55
   D-Arabinose 5-phosphate + H2O + Phosphoenolpyruvate => 3-Deoxy-D-manno-octulosonate 8-phosphate + Phosphate  (cytosol)
   Genes: WP_090522893.1

2. 3-deoxy-manno-octulosonate-8-phosphatase, EC 3.1.3.45
   H2O + 3-Deoxy-D-manno-octulosonate 8-phosphate => 3-Deoxy-D-manno-2-octulosonate + Phosphate  (cytosol)

3. 3-deoxy-manno-octulosonate cytidylyltransferase, EC 2.7.7.38
   CTP + 3-Deoxy-D-manno-2-octulosonate => CMP-3-deoxy-D-manno-octulosonate + Diphosphate  (cytosol)
   Genes: WP_090522229.1

4. 3-deoxy-D-manno-octulosonic acid transferase, EC 2.4.99.12
   CMP-3-deoxy-D-manno-octulosonate + 2,3,2'3'-Tetrakis(beta-hydroxymyristoyl)-D-glucosaminyl-1,6-beta-D-glucosamine 1,4'-bisphosphate => CMP + H+ + KDO-lipid IV(A)  (cytosol)
   Genes: WP_090520584.1 or WP_090524806.1

5. 3-deoxy-D-manno-octulosonic acid transferase, EC 2.4.99.13
   CMP-3-deoxy-D-manno-octulosonate + KDO-lipid IV(A) => CMP + H+ + KDO(2)-lipid IV(A)  (cytosol)
   Genes: WP_090520584.1 or WP_090524806.1

6. UDP-N-acetylglucosamine acyltransferase, EC 2.3.1.129
   (R)-3-Hydroxytetradecanoyl-[acyl-carrier protein] + UDP-N-acetyl-D-glucosamine <=> Acyl carrier protein + UDP-3-O-(3-hydroxytetradecanoyl)-N-acetylglucosamine  (cytosol)
   Genes: WP_090521648.1 or (WP_090521648.1 and WP_090522829.1)

7. UDP-3-O-acetylglucosamine deacetylase, EC 3.5.1.108
   H2O + UDP-3-O-(3-hydroxytetradecanoyl)-N-acetylglucosamine => Acetate + UDP-3-O-(3-hydroxytetradecanoyl)-D-glucosamine  (cytosol)
   Genes: WP_090523066.1

8. UDP-3-O-(3-hydroxymyristoyl)glucosamine acyltransferase, EC 2.3.1.191
   (R)-3-Hydroxytetradecanoyl-[acyl-carrier protein] + UDP-3-O-(3-hydroxytetradecanoyl)-D-glucosamine => Acyl carrier protein + H+ + UDP-2,3-bis(3-hydroxytetradecanoyl)glucosamine  (cytosol)
   Genes: WP_090521665.1

9. Lipid A disaccaride synthase, EC 2.4.1.182
   2,3-Bis(3-hydroxytetradecanoyl)-beta-D-glucosaminyl 1-phosphate + UDP-2,3-bis(3-hydroxytetradecanoyl)glucosamine => H+ + Lipid A Disaccharide + UDP  (cytosol)
   Genes: WP_090521644.1

10. Tetraacyldisaccharide 4'kinase, EC 2.7.1.130
   ATP + Lipid A Disaccharide => ADP + H+ + 2,3,2'3'-Tetrakis(beta-hydroxymyristoyl)-D-glucosaminyl-1,6-beta-D-glucosamine 1,4'-bisphosphate  (cytosol)
   Genes: WP_090520585.1

11. UDP-sugar hydrolase, EC 3.6.1.54
   H2O + UDP-2,3-bis(3-hydroxytetradecanoyl)glucosamine => 2 H+ + 2,3-Bis(3-hydroxytetradecanoyl)-beta-D-glucosaminyl 1-phosphate + UMP  (cytosol)